Organism: Zea mays
Source: CornCyc table of 20230103 (computationally predicted pathway/genome database)

Steps:
1. a 5,10-methylenetetrahydrofolate + 3-methyl-2-oxobutanoate + H2O => 2-dehydropantoate + a tetrahydrofolate (EC 2.1.2.11)
   enzyme: 3-methyl-2-oxobutanoate hydroxymethyltransferase, encoded by Zm00001eb339000
2. 2-dehydropantoate + NADPH + H+ => (R)-pantoate + NADP+ (EC 1.1.1.169)
   no enzyme is linked to this step in the database
3. β-alanine + (R)-pantoate + ATP => H+ + (R)-pantothenate + diphosphate + AMP (EC 6.3.2.1)
   enzyme: pantothenate synthetase, encoded by Zm00001eb064670
4. (R)-pantothenate + ATP => H+ + (R)-4'-phosphopantothenate + ADP (EC 2.7.1.33)
   enzyme: pantothenate kinase, encoded by Zm00001eb319630, Zm00001eb373580
5. (R)-4'-phosphopantothenate + L-cysteine + CTP => (R)-4'-phosphopantothenoyl-L-cysteine + diphosphate + CMP + H+ (EC 6.3.2.5)
   enzyme: phosphopantothenoylcysteine synthetase, encoded by Zm00001eb182920, Zm00001eb414730
6. H+ + (R)-4'-phosphopantothenoyl-L-cysteine => 4'-phosphopantetheine + CO2 (EC 4.1.1.36)
   enzyme: 4'-phosphopantothenoylcysteine decarboxylase, encoded by Zm00001eb005060, Zm00001eb120850, Zm00001eb373930
7. H+ + 4'-phosphopantetheine + ATP => 3'-dephospho-CoA + diphosphate (EC 2.7.7.3)
   enzyme: pantetheine-phosphate adenylyltransferase, encoded by Zm00001eb231510, Zm00001eb301320
8. 3'-dephospho-CoA + ATP => coenzyme A + ADP + H+ (EC 2.7.1.24)
   enzyme: dephospho-CoA kinase, encoded by Zm00001eb041190, Zm00001eb341290

Genes (13): Zm00001eb339000, Zm00001eb064670, Zm00001eb319630, Zm00001eb373580, Zm00001eb182920, Zm00001eb414730, Zm00001eb005060, Zm00001eb120850, Zm00001eb373930, Zm00001eb231510, Zm00001eb301320, Zm00001eb041190, Zm00001eb341290

This is the pathway superpathway of pantothenate and coenzymeA biosynthesis

Identifier: PWY-4221ARA
Pathway class: Coenzyme A Biosynthesis
Sub-pathways: coenzyme A biosynthesis I (bacteria)
Evidence in the reference record: experimental
References: PMID 12860978, 12614618, 16415216

Summary (from the reference record of this pathway):
General background: Pantothenate (vitamin B5) is the universal precursor for the synthesis of the 4'-phosphopantetheine moiety of coenzyme A and acyl carrier protein. Only plants and microorganisms can synthesize pantothenate de novo. In contrast to the bacterial biosynthesis of pantothenate (phosphopantothenate biosynthesis I), plant pathways for pantothenate formation are incomplete. Coenzyme A (CoA), derived from pantothenate is a cofactor of ubiquitous occurrence in plants, bacteria and animals needed in a large number of enzymatic reactions central to intermediary metabolism, including the oxidation of fatty acids, carbohydrates, and amino acids. About the pathway: Feeding studies in Pisum sativum leaf discs support the existence of a similar biosynthesis pathway of pantothenate via pantoate: when fed with [14C]valine, the radiolabel was incorporated into α-oxoisovalerate, oxopantoate and pantoate. The last enzyme of the pathway: pantothenate synthetase catalyzes the formation of pantothenate from pantoate and β-alanine. The origin of plant β-alanine is uncertain but appears to be different from that of bacteria which synthesize it from L-aspartate. Instead plants seem to produce β-alanine from a variety of other sources, like polyamines, uracil and propionate (for one example, see β-alanine biosynthesis II) [PMID 16042590, 17932772]. The biosynthesis of CoA is carried out from pantothenate in five enzymatic steps. All of the enzymes involved have been recently identified in Arabidopsis thaliana and the metabolic sequence confirmed in vitro by combining the recombinant enzymes [PMID 12860978]. Pantothenate kinase, the enzyme catalyzing the first step, phosphorylates 4'-phosphopantothenate to 4'-phosphopantothenate followed by the addition of cysteine resulting in the formation of (R)-4'-phospho-N-pantothenoylcysteine (PPC). PPC is decarboxylated in the next reaction to 4'-phosphopantetheine and then in two successive reactions converted to CoA by the enzymatic action of 4'-phosphopantetheine adenylyltransferase and dephospho-CoA kinase [PMID 12860978] [PMID 12614618]. The reactions in the biosynthetic route towards CoA parallel the reaction sequence obtained in bacteria but differ regarding the functionality of the involved enzymes. In plants every step is catalyzed by single monofunctional enzymes, whereas in bacteria and mammals bifunctional enzymes are employed [PMID 16415216].
